# Secondary metabolism > phenolics > flavonoid biosynthesis > flavonol glycosides > flavonol-3-O-glycoside rhamnosyltransferase

Organism: Utricularia gibba
Source: MapMan bin assignment (PLAZA 5.0)

Genes assigned to this bin (1):
- unitig_748.g7185

Identifier: 9.2.2.7.3
Parent bin: Secondary metabolism > phenolics > flavonoid biosynthesis > flavonol glycosides
